Glycerophospholipid metabolism - Comamonas terrigena
KEGG pathway ctez00564
Organism: Comamonas terrigena (Prokaryotes > Bacteria > Betaproteobacteria > Comamonas)
Projected from a reference pathway through KEGG orthologs, so not all of it need apply to this organism.
Only part of this genome's gene assignments is listed here.
Class: Metabolism > Lipid metabolism

Phosphatidylethanolamine (PE) biosynthesis, PA => PS => PE (module M00093, complete in this genome)
(1) Phosphatidate => CDP-diacylglycerol. CTP + Phosphatidate <=> Diphosphate + CDP-diacylglycerol (R01799, EC 2.7.7.41). Catalysed by phosphatidate cytidylyltransferase: CT3_13160.
(2) CDP-diacylglycerol => Phosphatidylserine. CDP-diacylglycerol + L-Serine <=> CMP + Phosphatidylserine (R01800, EC 2.7.8.8). Catalysed by CDP-diacylglycerol---serine O-phosphatidyltransferase: pssA (CT3_14080).
(3) Phosphatidylserine => Phosphatidylethanolamine. Phosphatidylserine <=> Phosphatidylethanolamine + CO2 (R02055, EC 4.1.1.65). Catalysed by phosphatidylserine decarboxylase: psd (CT3_14940).

Further reactions
1,2-Diacyl-sn-glycerol => Phosphatidate. ATP + 1,2-Diacyl-sn-glycerol <=> ADP + Phosphatidate (R02240, EC 2.7.1.107). Catalysed by diacylglycerol kinase (ATP): CT3_14000.
Phosphatidylcholine => 1-Acyl-sn-glycero-3-phosphocholine. Phosphatidylcholine + H2O <=> 1-Acyl-sn-glycero-3-phosphocholine + Fatty acid (R01315, EC 3.1.1.4). Catalysed by phospholipase A1/A2: CT3_03700.
Phosphatidylcholine => 2-Acyl-sn-glycero-3-phosphocholine. Phosphatidylcholine + H2O <=> 2-Acyl-sn-glycero-3-phosphocholine + Fatty acid (R01316, EC 3.1.1.32). Catalysed by phospholipase A1/A2: CT3_03700.
sn-Glycero-3-phosphocholine => sn-Glycerol 3-phosphate + Choline. sn-Glycero-3-phosphocholine + H2O <=> Choline + sn-Glycerol 3-phosphate (R01030, EC 3.1.4.46). Catalysed by glycerophosphoryl diester phosphodiesterase: ugpQ (CT3_07420), CT3_41380.
sn-Glycerol 3-phosphate <=> Glycerone phosphate. sn-Glycerol 3-phosphate + NAD+ <=> Glycerone phosphate + NADH + H+ (R00842, EC 1.1.1.94). Catalysed by glycerol-3-phosphate dehydrogenase (NAD(P)+): gpsA (CT3_10040).
sn-Glycerol 3-phosphate <=> Glycerone phosphate. sn-Glycerol 3-phosphate + NADP+ <=> Glycerone phosphate + NADPH + H+ (R00844, EC 1.1.1.94). Catalysed by glycerol-3-phosphate dehydrogenase (NAD(P)+): gpsA.
sn-Glycerol 3-phosphate <=> Glycerone phosphate. sn-Glycerol 3-phosphate + FAD <=> Glycerone phosphate + FADH2 (R00848, EC 1.1.5.3). Catalysed by glycerol-3-phosphate dehydrogenase: CT3_38570.
sn-Glycerol 3-phosphate => 1-Acyl-sn-glycerol 3-phosphate. Acyl phosphate + sn-Glycerol 3-phosphate <=> 1-Acyl-sn-glycerol 3-phosphate + Orthophosphate (R12241, EC 2.3.1.275). Catalysed by acyl phosphate:glycerol-3-phosphate acyltransferase: plsY (CT3_18270).
Phosphatidylserine => 2-Acyl-sn-glycero-3-phosphoserine. Phosphatidylserine + H2O <=> 2-Acyl-sn-glycero-3-phosphoserine + Fatty acid (R04034, EC 3.1.1.32). Catalysed by phospholipase A1/A2: CT3_03700.
Phosphatidylethanolamine => 1-Acyl-sn-glycero-3-phosphoethanolamine. Phosphatidylethanolamine + H2O <=> 1-Acyl-sn-glycero-3-phosphoethanolamine + Fatty acid (R02053, EC 3.1.1.4). Catalysed by phospholipase A1/A2: CT3_03700.
sn-Glycero-3-phosphoethanolamine => Ethanolamine + sn-Glycerol 3-phosphate. sn-Glycero-3-phosphoethanolamine + H2O <=> Ethanolamine + sn-Glycerol 3-phosphate (R01470, EC 3.1.4.46). Catalysed by glycerophosphoryl diester phosphodiesterase: ugpQ, CT3_41380.
Phosphatidylethanolamine => 2-Acyl-sn-glycero-3-phosphoethanolamine. Phosphatidylethanolamine + H2O <=> 2-Acyl-sn-glycero-3-phosphoethanolamine + Fatty acid (R02054, EC 3.1.1.32). Catalysed by phospholipase A1/A2: CT3_03700.
CDP-diacylglycerol => Phosphatidylglycerophosphate. CDP-diacylglycerol + sn-Glycerol 3-phosphate <=> CMP + Phosphatidylglycerophosphate (R01801, EC 2.7.8.5). Catalysed by CDP-diacylglycerol---glycerol-3-phosphate 3-phosphatidyltransferase: pgsA (CT3_27820).
Phosphatidylglycerophosphate => Phosphatidylglycerol. Phosphatidylglycerophosphate + H2O <=> Phosphatidylglycerol + Orthophosphate (R02029, EC 3.1.3.27). Catalysed by phosphatidylglycerophosphatase A: CT3_38960.
Phosphatidylglycerol => Cardiolipin. 2 Phosphatidylglycerol <=> Cardiolipin + Glycerol (R07390, EC 2.7.8.-). Catalysed by cardiolipin synthase A/B: cls (CT3_22120).

Modules complete in this genome
Phosphatidylethanolamine (PE) biosynthesis, PA => PS => PE (M00093)
